Pathway: Fluid shear stress and atherosclerosis - Trachypithecus francoisi (Francois's langur)
KEGG pathway tfn05418
Organism: Trachypithecus francoisi (Francois's langur) (Eukaryotes > Animals > Mammals > Primates)
Projected from a reference pathway through KEGG orthologs, so not all of it need apply to this organism.
Class: Human Diseases > Cardiovascular disease

Interactions and regulation (reference wiring, genes placed by orthology):
  Tetrahydrobiopterin is linked to NOS3 (relation type not given).
  NOS3 activates Nitric oxide.
  Heparan sulfate/Chondroitin sulfate/Hyaluronate binds GPC1 group (GPC1, SDC1, SDC2, SDC4).
  GPC1 group indirectly activates the complex of NOS3 + CAV1/CAV2/CAV3 + CALM2 group (CALM2, CALML4, CALM1, CALML3, CALML5, CALM3, CALML6, 117069878 [CALM], 117070827 [CALM], 117079553 [CALM], 117095064 [CALM]) + HSP90AA1 group (HSP90AA1, HSP90AB1, HSP90B1, 117069698 [HSP90A], 117074457 [HSP90A], 117082707 [HSP90A]).
  Calcium cation indirectly activates NOS3.
  KEAP1 dissociates from NFE2L2.
  NFE2L2 induces expression of HMOX1, GSTO2 group (GSTO2, GSTO1, MGST3, GSTM3, GSTM4, GSTT2B, MGST2, MGST1, GSTP1, 117062130 [GST], 117070174 [GST], 117075950 [GST], 117075953 [GST], 117076051 [GST], 117076337 [GST], 117078076 [GST], 117087357 [GST], 117087358 [GST], 117087359 [GST], 117087887 [GST], 117088539 [GST], 117089797 [GST], 117094970 [GST], 117096564 [GST]), NQO1, SQSTM1, TXN2 group (TXN2, TXN, 117065838 [TXN], 117076222 [TXN], 117085442 [TXN], 117092160 [TXN]), NOS3, NPPC, ASS1/117064487 [argG]/117073064 [argG], THBD and PLAT.
  PECAM1 indirectly activates PIK3CA group (PIK3CA, PIK3CB, PIK3CD, PIK3R1, PIK3R2, PIK3R3).
  PIK3CA group indirectly activates AKT1/AKT3/AKT2 and ITGA2B/ITGAV/ITGB3.
  AKT1/AKT3/AKT2 activates NOS3 by phosphorylation.
  ITGA2B/ITGAV/ITGB3 activates SRC.
  SRC activates PTK2 by phosphorylation.
  PTK2 indirectly activates AKT1/AKT3/AKT2.
  PTK2 activates ARHGEF2.
  ARHGEF2 activates RHOA.
  RHOA activates ACTG1 group (ACTG1, ACTB, 117081956 [ACTB_G1], 117083152 [ACTB_G1], 117094375 [ACTB_G1]).
  The complex of CDH5 + KDR + CTNNB1 indirectly activates PRKAA1/PRKAA2 and PIK3CA group.
  MAP2K5 activates MAPK7 by phosphorylation.
  MAPK7 activates NFE2L2 by phosphorylation.
  MEF2A/MEF2C induces expression of KLF2.
  KLF2 induces expression of HMOX1, GSTO2 group, NQO1, SQSTM1, TXN2 group, NOS3, NPPC, ASS1/117064487 [argG]/117073064 [argG], THBD and PLAT.
  KLF2 binds NFKB1/RELA.
  NFKB1/RELA induces expression of MMP2/MMP9, CTSL/117082371 [CTSL], CCL2, VCAM1, ICAM1, SELE, TNF, IL1A/IL1B, IFNG, PDGFA/PDGFB, EDN1 and VEGFA.
  NFE2L2 indirectly activates DUSP1.
  DUSP1 inhibits MAPK9/MAPK8/MAPK10 and MAPK13 group (MAPK13, MAPK14, MAPK12, MAPK11) by phosphorylation.
  MAPK13 group activates FOS/JUN by phosphorylation.
  FOS/JUN induces expression of MMP2/MMP9, CTSL/117082371 [CTSL], CCL2, VCAM1, ICAM1, SELE, TNF, IL1A/IL1B, IFNG, PDGFA/PDGFB, EDN1 and VEGFA.
  MAPK9/MAPK8/MAPK10 activates FOS/JUN by phosphorylation.
  The complex of CDH5 + PECAM1 + KDR indirectly activates ITGAV/ITGB3.
  ITGAV/ITGB3 indirectly activates NFKB1/RELA.
  TNFRSF1A indirectly activates MAP3K7 and MAP3K5.
  MAP3K7 activates IKBKG/CHUK/IKBKB by phosphorylation.
  IKBKG/CHUK/IKBKB indirectly activates NFKB1/RELA.
  MAP3K5 activates MAP2K4/MAP2K7 and MAP2K4/MAP2K6 by phosphorylation.
  MAP2K4/MAP2K6 activates MAPK13 group by phosphorylation.
  MAP2K4/MAP2K7 activates MAPK9/MAPK8/MAPK10 by phosphorylation.
  IL1R1/IL1R2 indirectly activates MAP3K7 and MAP3K5.
  TP53 binds SUMO2 group (SUMO2, SUMO1, SUMO3, 117065136 [SUMO], 117066130 [SUMO], 117068946 [SUMO], 117069232 [SUMO], 117079295 [SUMO], 117079418 [SUMO], 117086467 [SUMO], 117090294 [SUMO], 117092600 [SUMO], 117096469 [SUMO]).
  BMP4 activates BMPR2 group (BMPR2, ACVR2A, ACVR2B, ACVR1, BMPR1A, BMPR1B).
  BMPR2 group indirectly activates the complex of NOX1 + 117088204 [CYBA] + NCF1 + NCF2 + RAC1 group (RAC1, RAC2, RAC3, 117085754 [RAC1]).
  The complex of NOX1 + 117088204 [CYBA] + NCF1 + NCF2 + RAC1 group indirectly activates Superoxide.
  Peroxynitrite indirectly activates PRKCZ.
  PRKCZ inhibits MAPK7 by phosphorylation.
  PRKCZ binds PIAS4.
  The complex of PIAS4 + PRKCZ activates the complex of TP53 + SUMO2 group.
  TP53 indirectly inhibits BCL2.

Genes:
  NQO1 (117087977): NAD(P)H dehydrogenase [quinone] 1 isoform X1 [K00355; EC 1.6.5.2]
  HMOX1 (117095936): heme oxygenase 1 [K00510; EC 1.14.14.18]
  117062130: glutathione S-transferase Mu 3-like [K00799; EC 2.5.1.18]
  GSTO2 (117067243): glutathione S-transferase omega-2 [K00799; EC 2.5.1.18]
  GSTO1 (117067248): glutathione S-transferase omega-1 [K00799; EC 2.5.1.18]
  117070174: glutathione S-transferase Mu 5-like [K00799; EC 2.5.1.18]
  MGST3 (117074295): microsomal glutathione S-transferase 3 [K00799; EC 2.5.1.18]
  GSTM3 (117075949): glutathione S-transferase Mu 3 isoform X1 [K00799; EC 2.5.1.18]
  117075950: glutathione S-transferase Mu 2 isoform X1 [K00799; EC 2.5.1.18]
  GSTM4 (117075952): glutathione S-transferase Mu 4 isoform X1 [K00799; EC 2.5.1.18]
  117075953: glutathione S-transferase Mu 5 isoform X1 [K00799; EC 2.5.1.18]
  GSTT2B (117075998): glutathione S-transferase theta-2B [K00799; EC 2.5.1.18]
  117076051: glutathione S-transferase theta-1 isoform X1 [K00799; EC 2.5.1.18]
  117076337: glutathione S-transferase theta-4 [K00799; EC 2.5.1.18]
  117078076: glutathione S-transferase omega-1-like [K00799; EC 2.5.1.18]
  MGST2 (117085934): microsomal glutathione S-transferase 2 isoform X1 [K00799; EC 2.5.1.18]
  117087357: glutathione S-transferase A1 [K00799; EC 2.5.1.18]
  117087358: glutathione S-transferase A3 [K00799; EC 2.5.1.18]
  117087359: glutathione S-transferase A4 isoform X1 [K00799; EC 2.5.1.18]
  117087887: microsomal glutathione S-transferase 1-like [K00799; EC 2.5.1.18]
  117088539: LOW QUALITY PROTEIN: glutathione S-transferase A4-like [K00799; EC 2.5.1.18]
  117089797: glutathione S-transferase Mu 2-like [K00799; EC 2.5.1.18]
  MGST1 (117090442): microsomal glutathione S-transferase 1 [K00799; EC 2.5.1.18]
  117094970: glutathione S-transferase Mu 3-like [K00799; EC 2.5.1.18]
  117096564: glutathione S-transferase theta-4-like [K00799; EC 2.5.1.18]
  PIK3CA (117083761): phosphatidylinositol 4,5-bisphosphate 3-kinase catalytic subunit alpha isoform isoform X1 [K00922; EC 2.7.1.153]
  PIK3CB (117084122): phosphatidylinositol 4,5-bisphosphate 3-kinase catalytic subunit beta isoform [K00922; EC 2.7.1.153]
  PIK3CD (117093348): phosphatidylinositol 4,5-bisphosphate 3-kinase catalytic subunit delta isoform isoform X1 [K00922; EC 2.7.1.153]
  PLAT (117095617): tissue-type plasminogen activator [K01343; EC 3.4.21.68]
  117082371: LOW QUALITY PROTEIN: cathepsin L1-like [K01365; EC 3.4.22.15]
  CTSL (117098393): cathepsin L1 [K01365; EC 3.4.22.15]
  MMP2 (117087797): 72 kDa type IV collagenase [K01398; EC 3.4.24.24]
  MMP9 (117068860): matrix metalloproteinase-9 [K01403; EC 3.4.24.35]
  117064487: LOW QUALITY PROTEIN: argininosuccinate synthase-like [K01940; EC 6.3.4.5]
  117073064: LOW QUALITY PROTEIN: argininosuccinate synthase-like [K01940; EC 6.3.4.5]
  ASS1 (117073287): argininosuccinate synthase isoform X1 [K01940; EC 6.3.4.5]
  CTNNB1 (117083938): catenin beta-1 isoform X1 [K02105]
  BCL2 (117099723): apoptosis regulator Bcl-2 isoform X1 [K02161]
  CALM2 (117062348): calmodulin-2 [K02183]
  117069878: calmodulin-1-like [K02183]
  CALML4 (117070455): LOW QUALITY PROTEIN: calmodulin-like protein 4 [K02183]
  117070827: calmodulin-1 [K02183]
  CALM1 (117071553): calmodulin-1 [K02183]
  117079553: calmodulin-1-like [K02183]
  CALML3 (117082197): calmodulin-like protein 3 [K02183]
  CALML5 (117082198): calmodulin-like protein 5 [K02183]
  CALM3 (117091446): calmodulin-3 [K02183]
  CALML6 (117093967): calmodulin-like protein 6 isoform X1 [K02183]
  117095064: calmodulin-1-like [K02183]
  NFKB1 (117085710): nuclear factor NF-kappa-B p105 subunit isoform X1 [K02580]
  PIK3R1 (117065206): phosphatidylinositol 3-kinase regulatory subunit alpha isoform X1 [K02649]
  PIK3R2 (117075022): phosphatidylinositol 3-kinase regulatory subunit beta [K02649]
  PIK3R3 (117092662): phosphatidylinositol 3-kinase regulatory subunit gamma isoform X1 [K02649]
  TNF (117086926): tumor necrosis factor isoform X1 [K03156]
  TNFRSF1A (117090649): tumor necrosis factor receptor superfamily member 1A [K03158]
  117065838: thioredoxin [K03671]
  117076222: thioredoxin [K03671]
  117085442: thioredoxin [K03671]
  117092160: thioredoxin [K03671]
  TXN2 (117095960): thioredoxin, mitochondrial [K03671]
  TXN (117098849): thioredoxin [K03671]
  THBD (117068372): thrombomodulin [K03907]
  117069698: LOW QUALITY PROTEIN: heat shock protein HSP 90-alpha-like [K04079]
  HSP90AA1 (117071348): heat shock protein HSP 90-alpha [K04079]
  117074457: heat shock protein HSP 90-beta-like [K04079]
  117082707: heat shock protein HSP 90-beta-like [K04079]
  HSP90AB1 (117087288): heat shock protein HSP 90-beta [K04079]
  PDGFA (117072614): platelet-derived growth factor subunit A isoform X1 [K04359]
  FOS (117069314): proto-oncogene c-Fos [K04379]
  IL1A (117062187): interleukin-1 alpha [K04383]
  IL1R1 (117062283): interleukin-1 receptor type 1 isoform X1 [K04386]
  IL1R2 (117062284): interleukin-1 receptor type 2 isoform X1 [K04387]
  RAC1 (117073672): ras-related C3 botulinum toxin substrate 1 isoform X1 [K04392]
  117085754: ras-related C3 botulinum toxin substrate 1-like [K04392]
  MAP3K5 (117097478): mitogen-activated protein kinase kinase kinase 5 isoform X1 [K04426; EC 2.7.11.25]
  MAP3K7 (117097099): mitogen-activated protein kinase kinase kinase 7 isoform X1 [K04427; EC 2.7.11.25]
  MAP2K4 (117067678): dual specificity mitogen-activated protein kinase kinase 4 isoform X1 [K04430; EC 2.7.12.2]
  MAP2K7 (117074239): dual specificity mitogen-activated protein kinase kinase 7 isoform X1 [K04431; EC 2.7.12.2]
  MAP2K6 (117066601): dual specificity mitogen-activated protein kinase kinase 6 isoform X1 [K04433; EC 2.7.12.2]
  MAPK9 (117065429): mitogen-activated protein kinase 9 isoform X1 [K04440; EC 2.7.11.24]
  MAPK8 (117082864): mitogen-activated protein kinase 8 isoform X1 [K04440; EC 2.7.11.24]
  MAPK10 (117085362): mitogen-activated protein kinase 10 isoform X1 [K04440; EC 2.7.11.24]
  MAPK13 (117087120): mitogen-activated protein kinase 13 isoform X1 [K04441; EC 2.7.11.24]
  MAPK14 (117087121): mitogen-activated protein kinase 14 isoform X1 [K04441; EC 2.7.11.24]
  MAPK12 (117096273): mitogen-activated protein kinase 12 isoform X1 [K04441; EC 2.7.11.24]
  MAPK11 (117096276): mitogen-activated protein kinase 11 [K04441; EC 2.7.11.24]
  JUN (117091985): transcription factor AP-1 [K04448]
  TP53 (117067758): cellular tumor antigen p53 isoform X1 [K04451]
  MEF2C (117064932): myocyte-specific enhancer factor 2C isoform X1 [K04454]
  AKT1 (117071286): RAC-alpha serine/threonine-protein kinase [K04456; EC 2.7.11.1]
  AKT3 (117076331): RAC-gamma serine/threonine-protein kinase isoform X1 [K04456; EC 2.7.11.1]
  AKT2 (117091956): RAC-beta serine/threonine-protein kinase isoform X1 [K04456; EC 2.7.11.1]
  MAP2K5 (117070458): dual specificity mitogen-activated protein kinase kinase 5 isoform X1 [K04463; EC 2.7.12.2]
  MAPK7 (117067583): mitogen-activated protein kinase 7 isoform X1 [K04464; EC 2.7.11.24]
  CHUK (117068535): inhibitor of nuclear factor kappa-B kinase subunit alpha isoform X1 [K04467; EC 2.7.11.10]
  RHOA (117081433): transforming protein RhoA [K04513]
  IL1B (117062188): interleukin-1 beta [K04519]
  BMP4 (117069628): bone morphogenetic protein 4 isoform X1 [K04662]
  ACVR2A (117095028): activin receptor type-2A [K04670; EC 2.7.11.30]
  BMPR2 (117094639): bone morphogenetic protein receptor type-2 isoform X1 [K04671; EC 2.7.11.30]
  BMPR1A (117082366): bone morphogenetic protein receptor type-1A [K04673; EC 2.7.11.30]
  ACVR1 (117094980): activin receptor type-1 [K04675; EC 2.7.11.30]
  IFNG (117089783): interferon gamma [K04687]
  RELA (117081405): transcription factor p65 [K04735]
  TRPV4 (117089428): transient receptor potential cation channel subfamily V member 4 [K04973]
  KDR (117085601): vascular endothelial growth factor receptor 2 [K05098; EC 2.7.10.1]
  VEGFA (117087278): vascular endothelial growth factor A isoform X1 [K05448]
  NFE2L2 (117094810): nuclear factor erythroid 2-related factor 2 isoform X1 [K05638]
  ACTG1 (117066827): actin, cytoplasmic 2 [K05692]
  ACTB (117072721): actin, cytoplasmic 1 [K05692]
  117081956: actin, cytoplasmic 1-like [K05692]
  117083152: actin [K05692]
  117094375: LOW QUALITY PROTEIN: actin-like [K05692]
  SRC (117068749): proto-oncogene tyrosine-protein kinase Src [K05704; EC 2.7.10.2]
  PTK2 (117079459): focal adhesion kinase 1 isoform X1 [K05725; EC 2.7.10.2]
  SDC1 (117062680): syndecan-1 [K06257]
  CAV1 (117073439): caveolin-1 isoform X1 [K06278]
  PECAM1 (117067419): platelet endothelial cell adhesion molecule isoform X1 [K06471]
  ITGA2B (117066881): integrin alpha-IIb isoform X1 [K06476]
  ITGAV (117094753): integrin alpha-V isoform X1 [K06487]
  ICAM1 (117076602): intercellular adhesion molecule 1 [K06490]
  ITGB3 (117067460): integrin beta-3 isoform X1 [K06493]
  SELE (117075872): E-selectin [K06494]
  VCAM1 (117074975): vascular cell adhesion protein 1 [K06527]
  CDH5 (117087898): cadherin-5 [K06533]
  PRKAA1 (117065053): 5'-AMP-activated protein kinase catalytic subunit alpha-1 isoform X1 [K07198; EC 2.7.11.31]
  PRKAA2 (117091972): 5'-AMP-activated protein kinase catalytic subunit alpha-2 [K07198; EC 2.7.11.31]
  IKBKB (117095630): inhibitor of nuclear factor kappa-B kinase subunit beta isoform X1 [K07209; EC 2.7.11.10]
  IKBKG (117078341): LOW QUALITY PROTEIN: NF-kappa-B essential modulator [K07210]
  RAC2 (117070036): ras-related C3 botulinum toxin substrate 2 [K07860]
  RAC3 (117066362): ras-related C3 botulinum toxin substrate 3 isoform X1 [K07861]
  NOX1 (117084830): NADPH oxidase 1 isoform X1 [K08008]
  117088204: cytochrome b-245, alpha polypeptide [K08009]
  NCF2 (117074547): neutrophil cytosol factor 2 isoform X1 [K08010]
  NCF1 (117072588): neutrophil cytosol factor 1 [K08011]
  GPC1 (117094301): glypican 1 [K08107]
  MEF2A (117070132): MADS-box transcription enhancer factor 2A [K09260]
  HSP90B1 (117089519): endoplasmin [K09487]
  KEAP1 (117076190): kelch-like ECH-associated protein 1 [K10456]
  117065136: small ubiquitin-related modifier 1 [K12160]
  117066130: small ubiquitin-related modifier 1-like [K12160]
  SUMO2 (117066669): small ubiquitin-related modifier 2 [K12160]
  117068946: small ubiquitin-related modifier 5 [K12160]
  117069232: small ubiquitin-related modifier 2-like [K12160]
  117079295: small ubiquitin-related modifier 2-like isoform X1 [K12160]
  117079418: small ubiquitin-related modifier 2-like [K12160]
  117086467: small ubiquitin-related modifier 3-like [K12160]
  117090294: small ubiquitin-related modifier 1-like [K12160]
  117092600: small ubiquitin-related modifier 1-like [K12160]
  SUMO1 (117094642): small ubiquitin-related modifier 1 [K12160]
  SUMO3 (117096225): small ubiquitin-related modifier 3 [K12160]
  117096469: small ubiquitin-related modifier 2 [K12160]
  NPPC (117095295): C-type natriuretic peptide [K12336]
  ARHGEF2 (117076725): rho guanine nucleotide exchange factor 2 isoform X1 [K12791]
  CAV2 (117073440): caveolin-2 isoform X1 [K12958]
  CAV3 (117083193): caveolin-3 [K12959]
  NOS3 (117072600): nitric oxide synthase, endothelial isoform X1 [K13242; EC 1.14.13.39]
  BMPR1B (117085690): bone morphogenetic protein receptor type-1B isoform X1 [K13578; EC 2.7.11.30]
  ACVR2B (117083894): activin receptor type-2B isoform X1 [K13596; EC 2.7.11.30]
  SQSTM1 (117064347): sequestosome-1 isoform X1 [K14381]
  CCL2 (117067528): C-C motif chemokine 2 [K14624]
  PIAS4 (117075383): E3 SUMO-protein ligase PIAS4 [K16065; EC 2.3.2.27]
  SDC2 (117078849): syndecan-2 [K16336]
  SDC4 (117068829): syndecan 4 [K16338]
  EDN1 (117086734): endothelin-1 [K16366]
  PDGFB (117096471): platelet-derived growth factor subunit B [K17386]
  KLF2 (117076805): Krueppel-like factor 2 [K17845]
  PRKCZ (117093432): protein kinase C zeta type isoform X1 [K18952; EC 2.7.11.13]
  DUSP1 (117065462): dual specificity protein phosphatase 1 [K21278; EC 3.1.3.16, 3.1.3.48]
  GSTP1 (117081010): glutathione S-transferase P [K23790; EC 2.5.1.18]
